Path2Models BMID000000142467: Sulfur metabolism
Organism: Oryza sativa subsp. japonica
11 reactions and 24 genes.
The model assigns no subsystems; reactions are grouped by the KEGG pathway of their KEGG reaction, so a group may be only a fragment of its pathway. Arrows are two-way because the pipeline did not curate directions.

- H(+) + 3'-phosphoadenosine-5'-phosphosulfate + ADP <=> adenosine 5'-phosphosulfate + ATP in the intracellular. ATP:adenylylsulfate 3'-phosphotransferase (EC 2.7.1.25), encoded by Os03t0202001_01 or Os03t0743900_01 or Os07t0573100_01 or Os11t0634800_00 or Os02t0805500_01 or Os07t0558200_01 or Os12t0183200_00.
- H(+) + ATP + sulfate <=> diphosphate(3-) + adenosine 5'-phosphosulfate in the intracellular. ATP:sulfate adenylyltransferase (EC 2.7.7.4), encoded by Os03t0743900_01.
- H2O + 3'-phosphoadenosine-5'-phosphosulfate <=> adenosine 5'-phosphosulfate + phosphate in the intracellular. 3'-Phospho-5'-adenylyl sulfate 3'-phosphohydrolase (EC 3.1.3.7), encoded by Os02t0805500_01 or Os07t0558200_01 or Os12t0183200_00 or Os03t0202001_01 or Os03t0743900_01 or Os07t0573100_01 or Os11t0634800_00.
- H(+) + sulfate + ADP <=> adenosine 5'-phosphosulfate + phosphate in the intracellular. ADP:sulfate adenylyltransferase (EC 2.7.7.5), encoded by Os03t0743900_01.
- H2O + adenosine 5'-phosphosulfate <=> 2 H(+) + AMP + sulfate in the intracellular. Adenylylsulfate sulfohydrolase (EC 3.6.2.1), encoded by Os03t0743900_01.
- H2O + dioxygen + HSO(3)(-) <=> H(+) + hydrogen peroxide + sulfate in the intracellular. Sulfite:oxygen oxidoreductase (EC 1.8.3.1), encoded by Os08t0530400_01 or Os12t0442800_01.
- acetate + L-cysteine zwitterion <=> O-acetyl-L-serine zwitterion + hydrogen sulfide in the intracellular. O3-acetyl-L-serine:hydrogen-sulfide 2-amino-2-carboxyethyltransferase (EC 2.5.1.47, 2.5.1.49, 2.5.1.65, 4.2.99.8), encoded by Os01t0814800_01 or Os01t0978100_01 or Os03t0215800_01 or Os03t0747800_01 or Os04t0165700_01 or Os06t0149700_00 or Os06t0149900_01 or Os06t0564500_01 or Os06t0564700_01 or Os12t0625000_01.
- CoA + O-acetyl-L-serine zwitterion <=> acetyl-CoA(4-) + L-serine in the intracellular. acetyl-CoA:L-serine O-acetyltransferase (EC 2.3.1.30), encoded by Os03t0133900_01 or Os03t0185000_00 or Os03t0196600_01 or Os05t0533500_01.
- 8 H(+) + 3 reduced ferredoxin + HSO(3)(-) <=> 3 oxidized ferredoxin + 3 H2O + hydrogen sulfide in the intracellular. Hydrogen-sulfide:ferredoxin oxidoreductase (EC 1.8.7.1), encoded by Os05t0503300_02.
- 3 H2O + 3 NADP(+) + hydrogen sulfide <=> 3 H(+) + 3 NADPH + HSO(3)(-) in the intracellular. hydrogen-sulfide:NADP+ oxidoreductase (EC 1.8.1.2, 1.8.2.2), encoded by Os05t0503300_02.
- 3 H2O + hydrogen sulfide + an oxidized electron acceptor <=> 6 H(+) + AH2 + HSO(3)(-) in the intracellular. hydrogen-sulfide:acceptor oxidoreductase (EC 1.8.99.1), encoded by Os05t0503300_02.

Genes: Os03t0743900_01, Os03t0202001_01, Os07t0573100_01, Os11t0634800_00, Os02t0805500_01, Os07t0558200_01, Os12t0183200_00, Os01t0814800_01, Os01t0978100_01, Os03t0215800_01, Os03t0747800_01, Os04t0165700_01, Os06t0149700_00, Os06t0149900_01, Os06t0564500_01, Os06t0564700_01, Os12t0625000_01, Os03t0133900_01, Os03t0185000_00, Os03t0196600_01, Os05t0533500_01, Os05t0503300_02, Os08t0530400_01, Os12t0442800_01